One subsystem of EMBL GEMs Ochrobactrum pseudogrignonense K8, a genome-scale metabolic model of Ochrobactrum pseudogrignonense K8: 91 reactions and 5 genes.
The model file names no subsystems; reactions are grouped by the subsystem or pathway that their identifiers have in BiGG, VMH, KEGG or MetaCyc, so a group may be only a fragment of its pathway.

1. Acetate transport via diffusion (extracellular to periplasm)
   Acetate [extracellular space] <=> Acetate [periplasm]
   Genes: L7D45_RS04470

2. Adenine transport via diffusion (extracellular to periplasm)
   Adenine [extracellular space] <=> Adenine [periplasm]

3. Alpha-ketoglutarate transport via diffusion (extracellular to periplasm)
   2-Oxoglutarate [extracellular space] <=> 2-Oxoglutarate [periplasm]

4. L-alanine transport via diffusion (extracellular to periplasm)
   L-Alanine [extracellular space] <=> L-Alanine [periplasm]

5. L-arabinose transport via diffusion (extracellular to periplasm)
   L-Arabinose [extracellular space] <=> L-Arabinose [periplasm]

6. Arsenite transport via diffusion (extracellular to periplasm)
   Arsenite [extracellular space] <=> Arsenite [periplasm]

7. L-aspartate transport via diffusion (extracellular to periplasm)
   L-Aspartate [extracellular space] <=> L-Aspartate [periplasm]

8. Beta-alanine transport via diffusion (extracellular to periplasm)
   Beta-Alanine [extracellular space] <=> Beta-Alanine [periplasm]

9. Butanesulfonate transport via diffusion (extracellular to periplasm)
   Butanesulfonate [extracellular space] <=> Butanesulfonate [periplasm]
   Genes: L7D45_RS04470

10. Butyrate transport via diffusion (extracellular to periplasm)
   Butyrate (n-C4:0) [extracellular space] <=> Butyrate (n-C4:0) [periplasm]
   Genes: L7D45_RS04470

11. Calcium (Ca+2) transport via diffusion (extracellular to periplasm), EC 3.6.3.8
   Calcium [extracellular space] <=> Calcium [periplasm]
   Genes: L7D45_RS04470

12. Cadmium (Cd+2) transport via diffusion (extracellular to periplasm)
   Cadmium [extracellular space] <=> Cadmium [periplasm]
   Genes: L7D45_RS04470

13. Choline transport via diffusion (extracellular to periplasm)
   Choline [extracellular space] <=> Choline [periplasm]

14. Chloride (Cl-1) transport via diffusion (extracellular to periplasm)
   Chloride [extracellular space] <=> Chloride [periplasm]
   Genes: L7D45_RS04470

15. CO2 transport via diffusion (extracellular to periplasm)
   CO2 [extracellular space] <=> CO2 [periplasm]
   Genes: L7D45_RS04470

16. Cobalt (Co+2) transport via diffusion (extracellular to periplasm)
   Co2+ [extracellular space] <=> Co2+ [periplasm]
   Genes: L7D45_RS04470

17. Copper (Cu+2) transport via diffusion (extracellular to periplasm)
   Cu2+ [extracellular space] <=> Cu2+ [periplasm]
   Genes: L7D45_RS04470

18. Copper (Cu+1) transport via diffusion (extracellular to periplasm)
   Cu+ [extracellular space] <=> Cu+ [periplasm]
   Genes: L7D45_RS04470

19. Cyanate transport via diffusion (extracellular to periplasm)
   Cyanate [extracellular space] <=> Cyanate [periplasm]

20. D-arabinose transport via diffusion (extracellular to periplasm)
   D Arabinose [extracellular space] <=> D Arabinose [periplasm]
   Genes: WP_064321213.1

21. Decanoate transport via diffusion (extracellular to periplasm)
   Decanoate (n-C10:0) [extracellular space] <=> Decanoate (n-C10:0) [periplasm]

22. D-serine transport via diffusion (extracellular to periplasm)
   D-Serine [extracellular space] <=> D-Serine [periplasm]

23. Ethanesulfonate transport via diffusion (extracellular to periplasm)
   Ethanesulfonate [extracellular space] <=> Ethanesulfonate [periplasm]
   Genes: L7D45_RS04470

24. Ethanol transport via diffusion (extracellular to periplasm)
   Ethanol [extracellular space] <=> Ethanol [periplasm]
   Genes: L7D45_RS04470

25. Iron (II) transport via diffusion (extracellular to periplasm)
   Fe2+ [extracellular space] <=> Fe2+ [periplasm]
   Genes: L7D45_RS04470

26. Iron (III) transport via diffusion (extracellular to periplasm)
   Fe3+ [extracellular space] <=> Fe3+ [periplasm]
   Genes: L7D45_RS04470

27. Formate transport via diffusion (extracellular to periplasm)
   Formate [extracellular space] <=> Formate [periplasm]
   Genes: L7D45_RS04470

28. Fumarate transport via diffusion (extracellular to periplasm)
   Fumarate [extracellular space] <=> Fumarate [periplasm]

29. Glycero-3-phosphocholine transport via diffusion (extracellular to periplasm)
   Sn-Glycero-3-phosphocholine [extracellular space] <=> Sn-Glycero-3-phosphocholine [periplasm]

30. Glycero-3-phospho-1-inositol transport via diffusion (extracellular to periplasm)
   Sn-Glycero-3-phospho-1-inositol [extracellular space] <=> Sn-Glycero-3-phospho-1-inositol [periplasm]

31. Glycerophosphserine transport via diffusion (extracellular to periplasm)
   Glycerophosphoserine [extracellular space] <=> Glycerophosphoserine [periplasm]

32. D-galacturonate transport via diffusion (extracellular to periplasm)
   D-Galacturonate [extracellular space] <=> D-Galacturonate [periplasm]
   Genes: L7D45_RS04470

33. Glucose transport via diffusion (extracellular to periplasm)
   D-Glucose [extracellular space] <=> D-Glucose [periplasm]

34. D-glucuronat transport via diffusion (extracellular to periplasm)
   D-Glucuronate [extracellular space] <=> D-Glucuronate [periplasm]
   Genes: L7D45_RS04470

35. Glycine betaine transport via diffusion (extracellular to periplasm)
   Glycine betaine [extracellular space] <=> Glycine betaine [periplasm]

36. Glycerol-2-phosphate transport via diffusion (extracellular to periplasm)
   Glycerol 2-phosphate [extracellular space] <=> Glycerol 2-phosphate [periplasm]

37. Glycerol transport via diffusion (extracellular to periplasm)
   Glycerol [extracellular space] <=> Glycerol [periplasm]
   Genes: L7D45_RS04470

38. Glycine transport via diffusion (extracellular to periplasm)
   Glycine [extracellular space] <=> Glycine [periplasm]

39. H2O transport via diffusion (extracellular to periplasm)
   H2O [extracellular space] <=> H2O [periplasm]
   Genes: pal or L7D45_RS01250 or L7D45_RS04470 (can also be spontaneous)

40. Hydrogen transport via diffusion (extracellular to periplasm)
   H2 [extracellular space] <=> H2 [periplasm]
   Genes: L7D45_RS04470

41. Mercury (Hg+2) transport via diffusion (extracellular to periplasm)
   Hg2+ [extracellular space] <=> Hg2+ [periplasm]

42. L-histidine transport via diffusion (extracellular to periplasm)
   L-Histidine [extracellular space] <=> L-Histidine [periplasm]

43. Proton transport via diffusion (extracellular to periplasm)
   H+ [extracellular space] <=> H+ [periplasm]
   Genes: L7D45_RS04470

44. Hypoxanthine transport via diffusion (extracellular to periplasm)
   Hypoxanthine [extracellular space] <=> Hypoxanthine [periplasm]
   Genes: L7D45_RS04470

45. L-isoleucine transport via diffusion (extracellular to periplasm)
   L-Isoleucine [extracellular space] <=> L-Isoleucine [periplasm]
   Genes: L7D45_RS04470

46. Isethionate transport via diffusion (extracellular to periplasm)
   Isethionic acid [extracellular space] <=> Isethionic acid [periplasm]
   Genes: L7D45_RS04470

47. Potassium transport via diffusion (extracellular to periplasm)
   Potassium [extracellular space] <=> Potassium [periplasm]
   Genes: L7D45_RS04470

48. L-leucine transport via diffusion (extracellular to periplasm)
   L-Leucine [extracellular space] <=> L-Leucine [periplasm]
   Genes: L7D45_RS04470

49. L-lysine transport via diffusion (extracellular to periplasm)
   L-Lysine [extracellular space] <=> L-Lysine [periplasm]
   Genes: L7D45_RS04470

50. D-Malate transport via diffusion (extracellular to periplasm)
   D-Malate [extracellular space] <=> D-Malate [periplasm]

51. Malate transport via diffusion (extracellular to periplasm)
   L-Malate [extracellular space] <=> L-Malate [periplasm]

52. Melibiose transport via diffusion (extracellular to periplasm)
   Melibiose [extracellular space] <=> Melibiose [periplasm]

53. Methanol transport via diffusion (extracellular to periplasm)
   Methanol [extracellular space] <=> Methanol [periplasm]
   Genes: L7D45_RS04470

54. L-methionine transport via diffusion (extracellular to periplasm)
   L-Methionine [extracellular space] <=> L-Methionine [periplasm]

55. Magnesium (Mg+2) transport via diffusion (extracellular to periplasm)
   Magnesium [extracellular space] <=> Magnesium [periplasm]
   Genes: L7D45_RS04470

56. Manganese (Mn+2) transport via diffusion (extracellular to periplasm)
   Mn2+ [extracellular space] <=> Mn2+ [periplasm]
   Genes: L7D45_RS04470

57. Molybdate transport via diffusion (extracellular to periplasm)
   Molybdate [extracellular space] <=> Molybdate [periplasm]
   Genes: L7D45_RS04470

58. Methanesulfonate transport via diffusion (extracellular to periplasm)
   Methanesulfonate [extracellular space] <=> Methanesulfonate [periplasm]
   Genes: L7D45_RS04470

59. Nitrious oxide transport via diffusion (extracellular to periplasm)
   Nitrous oxide [extracellular space] <=> Nitrous oxide [periplasm]

60. Sodium transport via diffusion (extracellular to periplasm)
   Sodium [extracellular space] <=> Sodium [periplasm]
   Genes: L7D45_RS04470

61. Ammonia transport via diffusion (extracellular to periplasm)
   Ammonium [extracellular space] <=> Ammonium [periplasm]
   Genes: L7D45_RS04470 (can also be spontaneous)

62. Nickel transport via diffusion (extracellular to periplasm)
   Nickel [extracellular space] <=> Nickel [periplasm]
   Genes: L7D45_RS04470

63. Nitrite transport via diffusion (extracellular to periplasm)
   Nitrite [extracellular space] <=> Nitrite [periplasm]
   Genes: L7D45_RS04470

64. Nitrate transport via diffusion (extracellular to periplasm)
   Nitrate [extracellular space] <=> Nitrate [periplasm]
   Genes: L7D45_RS04470

65. Nitric oxide transport via diffusion (extracellular to periplasm)
   Nitric oxide [extracellular space] <=> Nitric oxide [periplasm]

66. Oxaloacetate transport via diffusion extracellular to periplasm, EC 5.3.2.2
   Oxaloacetate [extracellular space] <=> Oxaloacetate [periplasm]

67. Octanoate transport via diffusion (extracellular to periplasm)
   Octanoate (n-C8:0) [extracellular space] <=> Octanoate (n-C8:0) [periplasm]

68. Ornithine transport via diffusion (extracellular to periplasm)
   Ornithine [extracellular space] <=> Ornithine [periplasm]

69. Orotate transport via diffusion (extracellular to periplasm)
   Orotate [extracellular space] <=> Orotate [periplasm]

70. L-phenylalanine transport via diffusion (extracellular to periplasm)
   L-Phenylalanine [extracellular space] <=> L-Phenylalanine [periplasm]

71. Phosphate transport via diffusion (extracellular to periplasm)
   Phosphate [extracellular space] <=> Phosphate [periplasm]
   Genes: L7D45_RS04470

72. Propionate transport via diffusion
   Propionate (n-C3:0) [extracellular space] <=> Propionate (n-C3:0) [periplasm]
   Genes: L7D45_RS04470

73. L-Prolinylglycine transport via diffusion (extracellular to periplasm)
   L-Prolinylglycine [extracellular space] <=> L-Prolinylglycine [periplasm]

74. Psicoselysine transporter via diffusion (extracellular)
   Psicoselysine [extracellular space] <=> Psicoselysine [periplasm]

75. Putrescine transport via diffusion (extracellular to periplasm)
   Putrescine [extracellular space] <=> Putrescine [periplasm]

76. Pyruvate transport via diffusion (extracellular to periplasm)
   Pyruvate [extracellular space] <=> Pyruvate [periplasm]
   Genes: L7D45_RS04470

77. Ribose transport via diffusion (extracellular to periplasm)
   D-Ribose [extracellular space] <=> D-Ribose [periplasm]

78. Shikimate transport via diffusion (extracellular to periplasm)
   Shikimate [extracellular space] <=> Shikimate [periplasm]

79. Sulfite transport via diffusion (extracellular to periplasm)
   Sulfite [extracellular space] <=> Sulfite [periplasm]
   Genes: L7D45_RS04470

80. Sulfate transport via diffusion (extracellular to periplasm)
   Sulfate [extracellular space] <=> Sulfate [periplasm]
   Genes: L7D45_RS04470

81. Spermidine transport via diffusion (extracellular to periplasm)
   Spermidine [extracellular space] <=> Spermidine [periplasm]

82. Sulfoaceate transport via diffusion (extracellular to periplasm)
   Sulfoacetate [extracellular space] <=> Sulfoacetate [periplasm]
   Genes: L7D45_RS04470

83. D-tartrate transport via diffusion (extracellular to periplasm)
   D-tartrate [extracellular space] <=> D-tartrate [periplasm]

84. Taurine transport via diffusion (extracellular to periplasm)
   Taurine [extracellular space] <=> Taurine [periplasm]
   Genes: L7D45_RS04470

85. L-tryptophan transport via diffusion (extracellular to periplasm)
   L-Tryptophan [extracellular space] <=> L-Tryptophan [periplasm]

86. Thiosulfate transport via diffusion (extracellular to periplasm)
   Thiosulfate [extracellular space] <=> Thiosulfate [periplasm]
   Genes: L7D45_RS04470

87. Uracil transport via diffusion (extracellular to periplasm)
   Uracil [extracellular space] <=> Uracil [periplasm]

88. Urea transport via diffusion (extracellular to periplasm)
   Urea [extracellular space] <=> Urea [periplasm]
   Genes: WP_064322810.1

89. L-valine transport via diffusion (extracellular to periplasm)
   L-Valine [extracellular space] <=> L-Valine [periplasm]
   Genes: L7D45_RS04470

90. D-xylose transport via diffusion (extracellular to periplasm)
   D-Xylose [extracellular space] <=> D-Xylose [periplasm]

91. Zinc (Zn+2) transport via diffusion (extracellular to periplasm)
   Zinc [extracellular space] <=> Zinc [periplasm]
   Genes: L7D45_RS04470

Genes: L7D45_RS04470, WP_064321213.1, pal, L7D45_RS01250, WP_064322810.1

Subsystem: Transport, Outer Membrane Porin